Platelet calcium homeostasis

Organism: Plasmodium falciparum
Source: Reactome R-PFA-418360

Inferred computationally, by protein orthology, from the curated human pathway; names of forms and residue numbers follow that pathway's proteins.

Evidence (PubMed): 18308196, 19422456

Part of: Platelet homeostasis
Contains the pathways:
- Reduction of cytosolic Ca++ levels

Members (sub-pathways included) (1): PF3D7_0106300